Organism: Leptosomus discolor. Proteins placed by automatic annotation (unreviewed entries).

Sub-pathway: lanosterol from farnesyl diphosphate
Step 1 of 3: squalene synthase (EC 2.5.1.21). Genes: N330_07111 (A0A091R2T9)
  2 (2E,6E)-farnesyl diphosphate + NADH + H(+) = squalene + 2 diphosphate + NAD(+) [RHEA:32299]
  2 (2E,6E)-farnesyl diphosphate + NADPH + H(+) = squalene + 2 diphosphate + NADP(+) [RHEA:32295]
  presqualene diphosphate + NADH + H(+) = squalene + diphosphate + NAD(+) [RHEA:22228]
  2 (2E,6E)-farnesyl diphosphate = presqualene diphosphate + diphosphate [RHEA:22672]
  presqualene diphosphate + NADPH + H(+) = squalene + diphosphate + NADP(+) [RHEA:22232]

Pathway: lanosterol biosynthesis (terpene metabolism) in Leptosomus discolor.
